Vibrio campbellii LJC014

Carbohydrate-active enzymes of this genome, by CAZy family (locus or protein name [GenBank protein]).
Taxonomy ID: 680
Lineage: cellular organisms; Bacteria; Pseudomonadati; Pseudomonadota; Gammaproteobacteria; Vibrionales; Vibrionaceae; Vibrio; Vibrio harveyi group
Glycoside Hydrolases (GH) in 47 proteins; GlycosylTransferases (GT) in 33 proteins; Carbohydrate Esterases (CE) in 4 proteins; Auxiliary Activitys (AA) in 2 proteins; Carbohydrate-Binding Modules (CBM) in 20 proteins

GH1
  HB761_15815 [UTZ28191.1]
  HB761_16485 (AscB) [UTZ28302.1]
GH2
  HB761_22965 [UTZ29466.1]
GH3
  HB761_05120 (NagZ) [UTZ26184.1]
GH4
  HB761_09795 [UTZ27008.1]
GH9
  HB761_10685 [UTZ27151.1]
GH13
  HB761_18165 [UTZ28612.1]
  HB761_23535 [UTZ29564.1]
  HB761_04325 (TreC) [UTZ26039.1]
  HB761_23635 [UTZ29579.1]
  HB761_20560 (AmyS) [UTZ29047.1]
GH18
  HB761_21620 [UTZ29234.1]
GH18+CBM5
  HB761_15765 [UTZ28181.1]
GH18+CBM73
  HB761_20665 [UTZ29063.1]
GH19+CBM5
  HB761_04730 [UTZ26115.1]
GH20
  HB761_22355 [UTZ29367.1]
  HB761_04015 [UTZ25999.1]
  HB761_21935 [UTZ29291.1]
  HB761_10675 [UTZ27149.1]
GH23
  HB761_02145 [UTZ25652.1]
  HB761_05090 [UTZ26178.1]
  HB761_05065 [UTZ26173.1]
  HB761_04565 (MltF) [UTZ26086.1]
  HB761_16830 [UTZ29743.1]
  HB761_09925 (MltC) [UTZ27013.1]
  HB761_11055 (fragment) [UTZ27219.1]
GH23+CBM50+CBM50+CBM50
  HB761_11525 [UTZ27307.1]
GH24
  HB761_13825 [UTZ27732.1]
GH36
  HB761_01805 [UTZ25589.1]
GH73
  HB761_03880 (FlgJ) [UTZ25975.1]
GH77
  HB761_23550 (MalQ) [UTZ29566.1]
GH94
  HB761_10670 [UTZ27148.1]
GH102
  HB761_11170 (MltA) [UTZ27239.1]
GH103
  HB761_03470 [UTZ25895.1]
GH108
  HB761_24690 [UTZ29860.1]
GHnc
  HB761_00215 [UTZ25300.1]
  HB761_03430 [UTZ25888.1]
  HB761_19200 [UTZ28806.1]
  HB761_10435 [UTZ28093.1]
  HB761_04290 [UTZ26032.1]
  HB761_12730 (MltG) [UTZ27534.1]
GT1
  HB761_05860 [UTZ26324.1]
GT2
  HB761_00535 [UTZ25361.1]
  HB761_01575 [UTZ25545.1]
  HB761_22860 [UTZ29447.1]
  HB761_06575 [UTZ26462.1]
  HB761_06660 [UTZ28074.1]
  HB761_06530 [UTZ26453.1]
  HB761_06580 [UTZ26463.1]
  HB761_06425 [UTZ26433.1]
  HB761_13095 [UTZ27604.1]
GT4
  HB761_00500 [UTZ25354.1]
  HB761_00530 [UTZ25360.1]
  HB761_00505 [UTZ25355.1]
  HB761_00495 [UTZ25353.1]
  HB761_17965 [UTZ28573.1]
  HB761_17950 [UTZ28570.1]
GT5
  HB761_02780 (GlgA) [UTZ25769.1]
GT9
  HB761_06500 (WaaF) [UTZ26447.1]
GT19
  HB761_11480 (LpxB) [UTZ27298.1]
GT25
  HB761_06595 [UTZ26466.1]
  HB761_06495 [UTZ26446.1]
GT28
  HB761_05510 (MurG) [UTZ26259.1]
GT30
  HB761_06505 [UTZ26448.1]
GT32
  HB761_06440 [UTZ26436.1]
GT35
  HB761_23555 [UTZ29567.1]
GT51
  HB761_23540 (MtgA) [UTZ29820.1]
  HB761_10620 (MrcB) [UTZ27138.1]
  HB761_09185 [UTZ26901.1]
GT119
  HB761_04285 (RodA) [UTZ26031.1]
  HB761_05515 (FtsW) [UTZ26260.1]
GT121
  HB761_00515 [UTZ25357.1]
GT122
  HB761_06430 [UTZ26434.1]
GTnc
  HB761_00520 [UTZ25358.1]
CE4
  HB761_00755 [UTZ25396.1]
CE4+CBM12+CBM12
  HB761_09775 (CoD) [UTZ27004.1]
CE9
  HB761_03705 (NagA) [UTZ25941.1]
CE11
  HB761_05485 (LpxC) [UTZ26254.1]
AA10+CBM5
  HB761_00655 [UTZ25382.1]
  HB761_15930 [UTZ29735.1]
CBM5
  HB761_23765 [UTZ29600.1]
CBM5+CBM73+GH18
  HB761_11315 [UTZ27267.1]
CBM5+GH18+CBM5
  HB761_19960 [UTZ28942.1]
CBM12
  HB761_14645 [UTZ27864.1]
CBM41+CBM48+GH13
  HB761_23625 (PulA) [UTZ29577.1]
CBM48+GH13
  HB761_23545 (GlgB) [UTZ29565.1]
  HB761_23655 (GlgX) [UTZ29582.1]
CBM50
  HB761_10275 [UTZ27081.1]
  HB761_07370 [UTZ26601.1]
CBM50+CBM50+CBM50
  HB761_08865 [UTZ26839.1]
CBM73+GH18
  HB761_19380 [UTZ28839.1]